A KEGG organism pathway
Organism: Micromonospora profundi (Prokaryotes > Bacteria > Actinomycetota > Micromonospora)
The steps and any description are KEGG's general ones. This genome's genes are matched to them by orthology.
Only part of this genome's gene assignments is listed here.

Reaction sequence 1 (genes listed for only part of it):
Step 1: Geranylgeranyl diphosphate => Prephytoene diphosphate. 2 Geranylgeranyl diphosphate <=> Diphosphate + Prephytoene diphosphate (R02065, EC 2.5.1.32). Catalysed by 15-cis-phytoene synthase: Q3V37_05900.
Step 2: Prephytoene diphosphate => 15-cis-Phytoene. Prephytoene diphosphate <=> Diphosphate + 15-cis-Phytoene (R04218, EC 2.5.1.32). Catalysed by 15-cis-phytoene synthase: Q3V37_05900.
Step 3: 15-cis-Phytoene => 15,9'-dicis-Phytofluene. Reaction R09653.
Step 4: 15,9'-dicis-Phytofluene => 9,15,9'-tricis-zeta-Carotene. Reaction R09654.
Step 5: 9,15,9'-tricis-zeta-Carotene => 9,9'-dicis-zeta-Carotene. Reaction R09655.
Step 6: 9,9'-dicis-zeta-Carotene => 7,9,9'-tricis-Neurosporene. Reaction R09656.
Step 7: 7,9,9'-tricis-Neurosporene => 7,9,7',9'-tetracis-Lycopene. Reaction R09658.
Step 8: 7,9,7',9'-tetracis-Lycopene => Lycopene. Reaction R07512.
Step 9: From the product of step 2: 15-cis-Phytoene => all-trans-Phytofluene. 15-cis-Phytoene + Acceptor <=> all-trans-Phytofluene + Reduced acceptor (R09692, EC 1.3.99.28, 1.3.99.29, 1.3.99.31). Catalysed by phytoene desaturase: crtI (Q3V37_05910).
Step 10: all-trans-Phytofluene => all-trans-zeta-Carotene. all-trans-Phytofluene + Acceptor <=> all-trans-zeta-Carotene + Reduced acceptor (R04787, EC 1.3.99.28, 1.3.99.29, 1.3.99.31). Catalysed by phytoene desaturase: crtI.
Step 11: all-trans-zeta-Carotene => all-trans-Neurosporene. all-trans-zeta-Carotene + Reduced acceptor + Oxygen <=> all-trans-Neurosporene + 2 H2O + Acceptor (R04798, EC 1.3.99.26, 1.3.99.28, 1.3.99.31). Catalysed by phytoene desaturase: crtI.
Step 12: all-trans-Neurosporene => Lycopene. all-trans-Neurosporene + Reduced acceptor + Oxygen <=> Lycopene + Acceptor + 2 H2O (R04800, EC 1.3.99.26, 1.3.99.31). Catalysed by phytoene desaturase: crtI.

Reaction sequence 2 (genes listed for only part of it):
Step 1: Lycopene <=> gamma-Carotene (R05341, EC 5.5.1.19). Catalysed by lycopene beta-cyclase: Q3V37_20205.
Step 2: gamma-Carotene <=> beta-Carotene (R03824, EC 5.5.1.19). Catalysed by lycopene beta-cyclase: Q3V37_20205.
Step 3: beta-Carotene => beta-Cryptoxanthin. Reaction R07558.
Step 4: beta-Cryptoxanthin => Zeaxanthin. Reaction R07559.

Further reactions:
* delta-Carotene <=> alpha-Carotene (R06962, EC 5.5.1.19). Catalysed by lycopene beta-cyclase: Q3V37_20205.
* Prephytoene diphosphate => 15-cis-Phytoene. Prephytoene diphosphate <=> all-trans-Phytoene + Diphosphate (R07270, EC 2.5.1.32). Catalysed by 15-cis-phytoene synthase: Q3V37_05900.
* all-trans-Neurosporene <=> beta-Zeacarotene (R04801, EC 5.5.1.19). Catalysed by lycopene beta-cyclase: Q3V37_20205.
* beta-Zeacarotene <=> 7,8-Dihydro-beta-carotene (R07856, EC 5.5.1.19). Catalysed by lycopene beta-cyclase: Q3V37_20205.
* gamma-Carotene => Chlorobactene. gamma-Carotene + 2 Acceptor <=> Chlorobactene + 2 Reduced acceptor (R07541, EC 1.3.99.39). Catalysed by carotenoid phi-ring synthase / carotenoid chi-ring synthase: Q3V37_09040.
* beta-Carotene => beta-Isorenieratene. beta-Carotene + 2 Acceptor <=> beta-Isorenieratene + 2 Reduced acceptor (R07857, EC 1.3.99.39). Catalysed by carotenoid phi-ring synthase / carotenoid chi-ring synthase: Q3V37_09040.
* beta-Isorenieratene => Isorenieratene. beta-Isorenieratene + 2 Acceptor <=> Isorenieratene + 2 Reduced acceptor (R07858, EC 1.3.99.39). Catalysed by carotenoid phi-ring synthase / carotenoid chi-ring synthase: Q3V37_09040.

This pathway is Carotenoid biosynthesis - Micromonospora profundi.
KEGG pathway mprn00906
Class: Metabolism > Metabolism of terpenoids and polyketides

Modules complete in this genome:
* Lycopene biosynthesis, geranylgeranyl-PP => lycopene (M00097)
